Glycolysis in Rheinheimera pacifica

Class: Carbohydrate degradation. Proteins placed by automatic annotation (unreviewed entries).

Sub-pathway: D-glyceraldehyde 3-phosphate and glycerone phosphate from D-glucose
Step 2 of 4: glucose-6-phosphate isomerase (EC 5.3.1.9). Genes: pgi (SAMN05660691_02190, A0A1H6M340)
  alpha-D-glucose 6-phosphate = beta-D-fructose 6-phosphate [RHEA:11816]
Step 3 of 4: 6-phosphofructokinase (EC 2.7.1.11). Genes: SAMN05660691_02041 (A0A1H6LY29)
  beta-D-fructose 6-phosphate + ATP = beta-D-fructose 1,6-bisphosphate + ADP + H(+) [RHEA:16109]
Step 4 of 4: fructose-bisphosphate aldolase (EC 4.1.2.13). Genes: SAMN05660691_01556 (A0A1H6L2A5)
  beta-D-fructose 1,6-bisphosphate = D-glyceraldehyde 3-phosphate + dihydroxyacetone phosphate [RHEA:14729]

Sub-pathway: D-glyceraldehyde 3-phosphate from glycerone phosphate
Step 1 of 1: triose-phosphate isomerase (EC 5.3.1.1). Genes: tpiA (SAMN05660691_02824, A0A1H6MIU4)
  D-glyceraldehyde 3-phosphate = dihydroxyacetone phosphate [RHEA:18585]

Sub-pathway: pyruvate from D-glyceraldehyde 3-phosphate
Step 2 of 5: phosphoglycerate kinase (EC 2.7.2.3). Genes: pgk (SAMN05660691_01555, A0A1H6L385)
  (2R)-3-phosphoglycerate + ATP = (2R)-3-phospho-glyceroyl phosphate + ADP [RHEA:14801]
Step 3 of 5: phosphoglycerate mutase (2,3-diphosphoglycerate-dependent) (EC 5.4.2.11); phosphoglycerate mutase (2,3-diphosphoglycerate-independent) (EC 5.4.2.12). Genes: gpmI (SAMN05660691_01744, A0A1H6LGU7)
  (2R)-2-phosphoglycerate = (2R)-3-phosphoglycerate [RHEA:15901]
Step 4 of 5: phosphopyruvate hydratase (EC 4.2.1.11). Genes: eno (SAMN05660691_02135, A0A1H6M1H6)
  (2R)-2-phosphoglycerate = phosphoenolpyruvate + H2O [RHEA:10164]
Step 5 of 5: pyruvate kinase (EC 2.7.1.40). Genes: SAMN05660691_02043 (A0A1H6LML2)
  pyruvate + ATP = phosphoenolpyruvate + ADP + H(+) [RHEA:18157]
